Pathway: Exopolysaccharide biosynthesis - Sinorhizobium chiapasense
KEGG pathway schp00543
Organism: Sinorhizobium chiapasense (Prokaryotes > Bacteria > Alphaproteobacteria > Sinorhizobium)
Projected from a reference pathway through KEGG orthologs, so not all of it need apply to this organism.
Class: Metabolism > Glycan biosynthesis and metabolism

Genes:
  RB548_25700: glycosyltransferase [K16703; EC 2.4.-.-]
  RB548_29665: MBOAT family O-acyltransferase [K19294]
  cysE (RB548_06610): (GenBank) serine O-acetyltransferase [K00640; EC 2.3.1.30]
  RB548_11130: polysaccharide pyruvyl transferase family protein [K13665]
  RB548_27430: sugar transferase [K16566]
  RB548_30540: sugar transferase [K16566]
  RB548_27385: glycosyltransferase family 2 protein [K16557; EC 2.4.-.-]
  RB548_27390: glycosyl transferase family 1 [K16558; EC 2.-.-.-]
  RB548_27380: glycosyltransferase family 2 protein [K16556; EC 2.4.-.-]
  RB548_27445: acyltransferase [K16568]
  RB548_27375: glycosyltransferase family 2 protein [K16555; EC 2.4.-.-]
  RB548_27420: glycosyltransferase family 2 protein [K16564; EC 2.4.-.-]
